# Cytoskeleton organisation > nuclear dynamics > nuclear shape determination

Organism: Oryza sativa ssp. japonica
Source: MapMan bin assignment (PLAZA 5.0)

Cytoskeleton organisation > nuclear dynamics > nuclear shape determination > lamin-like protein (CRWN) (2):
- LOC4325497 (protein CROWDED NUCLEI 4)
- Os02g0710102

Cytoskeleton organisation > nuclear dynamics > nuclear shape determination > CRWN-interacting protein (KAKU4) (3):
- LOC4337256 (uncharacterized LOC4337256)
- LOC4328483 (uncharacterized LOC4328483)
- LOC4341725 (uncharacterized LOC4341725)

Cytoskeleton organisation > nuclear dynamics > nuclear shape determination > regulatory factor (NEAP) (2):
- LOC9269676 (nuclear envelope-associated protein 3)
- LOC4337735 (nuclear envelope-associated protein 2)

Cytoskeleton organisation > nuclear dynamics > nuclear shape determination > regulatory factor (SUN3/4/5) (2):
- LOC4324592 (SUN domain-containing protein 5)
- LOC4325081 (SUN domain-containing protein 4)

Identifier: 20.4.3
Parent bin: Cytoskeleton organisation > nuclear dynamics
Child terms with annotated genes: Cytoskeleton organisation > nuclear dynamics > nuclear shape determination > lamin-like protein (CRWN) (2); Cytoskeleton organisation > nuclear dynamics > nuclear shape determination > CRWN-interacting protein (KAKU4) (3); Cytoskeleton organisation > nuclear dynamics > nuclear shape determination > regulatory factor (NEAP) (2); Cytoskeleton organisation > nuclear dynamics > nuclear shape determination > regulatory factor (SUN3/4/5) (2)
